Mismatch repair - Uruburuella testudinis
KEGG pathway ute03430
Organism: Uruburuella testudinis (Prokaryotes > Bacteria > Betaproteobacteria > Uruburuella)
Derived from the reference map by orthology, which does not show that the pathway is active here.
Only part of this genome's gene assignments is listed here.
Class: Genetic Information Processing > Replication and repair

Genes
* ligA (LVJ83_04250): NAD-dependent DNA ligase LigA [K01972; EC 6.5.1.2]
* dnaE (LVJ83_13305): DNA polymerase III subunit alpha [K02337; EC 2.7.7.7]
* dnaN (LVJ83_01805): DNA polymerase III subunit beta [K02338; EC 2.7.7.7]
* LVJ83_11625: DNA polymerase III subunit chi [K02339; EC 2.7.7.7]
* holA (LVJ83_10865): DNA polymerase III subunit delta [K02340; EC 2.7.7.7]
* LVJ83_09505: DNA polymerase III subunit delta' [K02341; EC 2.7.7.7]
* dnaQ (LVJ83_03690): DNA polymerase III subunit epsilon [K02342; EC 2.7.7.7]
* LVJ83_09085: 3'-5' exonuclease [K02342; EC 2.7.7.7]
* LVJ83_11145: 3'-5' exonuclease [K02342; EC 2.7.7.7]
* dnaX (LVJ83_07730): DNA polymerase III subunit gamma/tau [K02343; EC 2.7.7.7]
* LVJ83_04150: single-stranded DNA-binding protein [K03111]
* mutS (LVJ83_00545): DNA mismatch repair protein MutS [K03555]
* mutL (LVJ83_08665): DNA mismatch repair endonuclease MutL [K03572]
* xseA (LVJ83_03930): exodeoxyribonuclease VII large subunit [K03601; EC 3.1.11.6]
* LVJ83_00175: exodeoxyribonuclease VII small subunit [K03602; EC 3.1.11.6]
* LVJ83_00715: UvrD-helicase domain-containing protein [K03657; EC 5.6.2.4]
* LVJ83_00535: Dam family site-specific DNA-(adenine-N6)-methyltransferase [K06223; EC 2.1.1.72]
* LVJ83_04625: DNA adenine methylase [K06223; EC 2.1.1.72]
* recJ (LVJ83_13095): single-stranded-DNA-specific exonuclease RecJ [K07462; EC 3.1.-.-]
